Glycine biosynthesis in Natronobacterium lacisalsi AJ5

Class: Amino-acid biosynthesis. Proteins placed by automatic annotation (unreviewed entries).

Sub-pathway: glycine from L-serine
Step 1 of 1: glycine hydroxymethyltransferase (EC 2.1.2.1). Genes: glyA (C445_15806, M0LCD9)
  (6R)-5,10-methylene-5,6,7,8-tetrahydrofolate + glycine + H2O = (6S)-5,6,7,8-tetrahydrofolate + L-serine [RHEA:15481]
